Bacterial secretion system - Kordia antarctica
KEGG pathway kan03070
Organism: Kordia antarctica (Prokaryotes > Bacteria > Bacteroidota > Kordia)
Genes are placed on KEGG's reference pathway by orthology. The organism may not use every step.
Class: Environmental Information Processing > Membrane transport

[Genes]
- bepC_1 (IMCC3317_19840): Outer membrane efflux protein BepC [K12340]
- IMCC3317_26550: hypothetical protein [K12340]
- bepC_2 (IMCC3317_29590): Outer membrane efflux protein BepC [K12340]
- bepC_3 (IMCC3317_35810): Outer membrane efflux protein BepC [K12340]
- IMCC3317_16890: hypothetical protein [K03072]
- IMCC3317_16870: hypothetical protein [K12257]
- secE (IMCC3317_41510): Protein translocase subunit SecE [K03073]
- secG (IMCC3317_23350): Protein-export membrane protein SecG [K03075]
- secY (IMCC3317_18610): Protein translocase subunit SecY [K03076]
- IMCC3317_08890: hypothetical protein [K03210]
- yidC (IMCC3317_43100): Membrane protein insertase YidC [K03217]
- secA (IMCC3317_06040): Protein translocase subunit SecA [K03070; EC 7.4.2.8]
- ftsY (IMCC3317_42150): Signal recognition particle receptor FtsY [K03110]
- ffh (IMCC3317_18340): Signal recognition particle protein [K03106; EC 3.6.5.4]
- tatAy (IMCC3317_28650): Sec-independent protein translocase protein TatAy [K03116]
- tatA (IMCC3317_39590): Sec-independent protein translocase protein TatA [K03116]
- tatC2 (IMCC3317_05540): Sec-independent protein translocase protein TatCy [K03118]
